N-acetylmuramate degradation in Neotamlana nanhaiensis

Class: Amino-sugar metabolism. Proteins placed by automatic annotation (unreviewed entries).

Member: N-acetylmuramic acid 6-phosphate etherase (EC 4.2.1.126). Genes: murQ (PK35_09360, A0A0D7W380)
  N-acetyl-D-muramate 6-phosphate + H2O = N-acetyl-D-glucosamine 6-phosphate + (R)-lactate [RHEA:26410]
